Peptidoglycan biosynthesis - Pseudomonas asturiensis
KEGG pathway past00550
Organism: Pseudomonas asturiensis (Prokaryotes > Bacteria > other Gammaproteobacteria > Pseudomonas)
Genes are placed on KEGG's reference pathway by orthology. The organism may not use every step.
Class: Metabolism > Glycan biosynthesis and metabolism

[Reactions]
UDP-N-acetyl-alpha-D-glucosamine => UDP-N-acetyl-3-(1-carboxyvinyl)-D-glucosamine. Phosphoenolpyruvate + UDP-N-acetyl-alpha-D-glucosamine <=> UDP-N-acetyl-3-(1-carboxyvinyl)-D-glucosamine + Orthophosphate (R00660, EC 2.5.1.7). Catalysed by UDP-N-acetylglucosamine 1-carboxyvinyltransferase: murA (N015_21980).
UDP-N-acetyl-3-(1-carboxyvinyl)-D-glucosamine => UDP-N-acetylmuramate. UDP-N-acetylmuramate + NAD+ <=> UDP-N-acetyl-3-(1-carboxyvinyl)-D-glucosamine + NADH + H+ (R03191, EC 1.3.1.98). Catalysed by UDP-N-acetylmuramate dehydrogenase: murB (N015_08695).
UDP-N-acetylmuramate => UDP-N-acetylmuramoyl-L-alanine. ATP + UDP-N-acetylmuramate + L-Alanine <=> ADP + Orthophosphate + UDP-N-acetylmuramoyl-L-alanine (R03193, EC 6.3.2.8). Catalysed by UDP-N-acetylmuramate--alanine ligase: murC (N015_21800).
UDP-N-acetylmuramoyl-L-alanine => UDP-N-acetylmuramoyl-L-alanyl-D-glutamate. ATP + UDP-N-acetylmuramoyl-L-alanine + D-Glutamate <=> ADP + Orthophosphate + UDP-N-acetylmuramoyl-L-alanyl-D-glutamate (R02783, EC 6.3.2.9). Catalysed by UDP-N-acetylmuramoylalanine--D-glutamate ligase: N015_21815.
UDP-N-acetylmuramoyl-L-alanyl-gamma-D-glutamyl-L-lysine + D-Alanyl-D-alanine => UDPMurNAc(oyl-L-Ala-D-gamma-Glu-L-Lys-D-Ala-D-Ala). ATP + UDP-N-acetylmuramoyl-L-alanyl-gamma-D-glutamyl-L-lysine + D-Alanyl-D-alanine <=> ADP + Orthophosphate + UDPMurNAc(oyl-L-Ala-D-gamma-Glu-L-Lys-D-Ala-D-Ala) (R04573, EC 6.3.2.10). Catalysed by UDP-N-acetylmuramoyl-tripeptide--D-alanyl-D-alanine ligase: murF (N015_21825).
UDPMurNAc(oyl-L-Ala-D-gamma-Glu-L-Lys-D-Ala-D-Ala) + di-trans,poly-cis-Undecaprenyl phosphate => MurAc(oyl-L-Ala-D-gamma-Glu-L-Lys-D-Ala-D-Ala)-diphospho-undecaprenol. UDPMurNAc(oyl-L-Ala-D-gamma-Glu-L-Lys-D-Ala-D-Ala) + di-trans,poly-cis-Undecaprenyl phosphate <=> UMP + MurAc(oyl-L-Ala-D-gamma-Glu-L-Lys-D-Ala-D-Ala)-diphospho-undecaprenol (R05629, EC 2.7.8.13). Catalysed by phospho-N-acetylmuramoyl-pentapeptide-transferase: N015_21820.
MurAc(oyl-L-Ala-D-gamma-Glu-L-Lys-D-Ala-D-Ala)-diphospho-undecaprenol => Undecaprenyl-diphospho-N-acetylmuramoyl-(N-acetylglucosamine)-L-alanyl-gamma-D-glutamyl-L-lysyl-D-alanyl-D-alanine. MurAc(oyl-L-Ala-D-gamma-Glu-L-Lys-D-Ala-D-Ala)-diphospho-undecaprenol + UDP-N-acetyl-alpha-D-glucosamine <=> Undecaprenyl-diphospho-N-acetylmuramoyl-(N-acetylglucosamine)-L-alanyl-gamma-D-glutamyl-L-lysyl-D-alanyl-D-alanine + UDP (R05662, EC 2.4.1.227). Catalysed by UDP-N-acetylglucosamine--N-acetylmuramyl-(pentapeptide) pyrophosphoryl-undecaprenol N-acetylglucosamine transferase: murG (N015_21805).
UDP-N-acetylmuramoyl-L-alanyl-D-glutamate => UDP-N-acetylmuramoyl-L-alanyl-gamma-D-glutamyl-meso-2,6-diaminopimelate. ATP + UDP-N-acetylmuramoyl-L-alanyl-D-glutamate + meso-2,6-Diaminoheptanedioate <=> ADP + Orthophosphate + UDP-N-acetylmuramoyl-L-alanyl-gamma-D-glutamyl-meso-2,6-diaminopimelate (R02788, EC 6.3.2.13). Catalysed by UDP-N-acetylmuramoyl-L-alanyl-D-glutamate--2,6-diaminopimelate ligase: N015_21830.
UDP-N-acetylmuramoyl-L-alanyl-gamma-D-glutamyl-meso-2,6-diaminopimelate + D-Alanyl-D-alanine => UDP-N-acetylmuramoyl-L-alanyl-D-glutamyl-6-carboxy-L-lysyl-D-alanyl-D-alanine. ATP + UDP-N-acetylmuramoyl-L-alanyl-gamma-D-glutamyl-meso-2,6-diaminopimelate + D-Alanyl-D-alanine <=> ADP + Orthophosphate + UDP-N-acetylmuramoyl-L-alanyl-D-glutamyl-6-carboxy-L-lysyl-D-alanyl-D-alanine (R04617, EC 6.3.2.10). Catalysed by UDP-N-acetylmuramoyl-tripeptide--D-alanyl-D-alanine ligase: murF.
UDP-N-acetylmuramoyl-L-alanyl-D-glutamyl-6-carboxy-L-lysyl-D-alanyl-D-alanine + di-trans,poly-cis-Undecaprenyl phosphate => Undecaprenyl-diphospho-N-acetylmuramoyl-L-alanyl-D-glutamyl-meso-2,6-diaminopimeloyl-D-alanyl-D-alanine. UDP-N-acetylmuramoyl-L-alanyl-D-glutamyl-6-carboxy-L-lysyl-D-alanyl-D-alanine + di-trans,poly-cis-Undecaprenyl phosphate <=> UMP + Undecaprenyl-diphospho-N-acetylmuramoyl-L-alanyl-D-glutamyl-meso-2,6-diaminopimeloyl-D-alanyl-D-alanine (R05630, EC 2.7.8.13). Catalysed by phospho-N-acetylmuramoyl-pentapeptide-transferase: N015_21820.
Undecaprenyl-diphospho-N-acetylmuramoyl-L-alanyl-D-glutamyl-meso-2,6-diaminopimeloyl-D-alanyl-D-alanine => Undecaprenyl-diphospho-N-acetylmuramoyl-(N-acetylglucosamine)-L-alanyl-D-glutamyl-meso-2,6-diaminopimeloyl-D-alanyl-D-alanine. Undecaprenyl-diphospho-N-acetylmuramoyl-L-alanyl-D-glutamyl-meso-2,6-diaminopimeloyl-D-alanyl-D-alanine + UDP-N-acetyl-alpha-D-glucosamine <=> Undecaprenyl-diphospho-N-acetylmuramoyl-(N-acetylglucosamine)-L-alanyl-D-glutamyl-meso-2,6-diaminopimeloyl-D-alanyl-D-alanine + UDP (R05032, EC 2.4.1.227). Catalysed by UDP-N-acetylglucosamine--N-acetylmuramyl-(pentapeptide) pyrophosphoryl-undecaprenol N-acetylglucosamine transferase: murG.
UDP-N-acetyl-3-(1-carboxyvinyl)-D-glucosamine => UDP-N-acetylmuramate. UDP-N-acetylmuramate + NADP+ <=> UDP-N-acetyl-3-(1-carboxyvinyl)-D-glucosamine + NADPH + H+ (R03192, EC 1.3.1.98). Catalysed by UDP-N-acetylmuramate dehydrogenase: murB.
D-Alanine <=> D-Alanyl-D-alanine. ATP + 2 D-Alanine <=> ADP + Orthophosphate + D-Alanyl-D-alanine (R01150, EC 6.3.2.4). Catalysed by D-alanine-D-alanine ligase: ddlA (N015_20625), N015_21795.
trans,trans-Farnesyl diphosphate => di-trans,poly-cis-Undecaprenyl diphosphate. trans,trans-Farnesyl diphosphate + 8 Isopentenyl diphosphate <=> di-trans,poly-cis-Undecaprenyl diphosphate + 8 Diphosphate (R06447, EC 2.5.1.31). Catalysed by undecaprenyl diphosphate synthase: uppS (N015_07355).
di-trans,poly-cis-Undecaprenyl diphosphate => di-trans,poly-cis-Undecaprenyl phosphate. di-trans,poly-cis-Undecaprenyl diphosphate + H2O <=> di-trans,poly-cis-Undecaprenyl phosphate + Orthophosphate (R05627, EC 3.6.1.27). Catalysed by undecaprenyl-diphosphatase: N015_12185.

[Other genes on the map]
mtgA (N015_02805): monofunctional biosynthetic peptidoglycan transglycosylase [K03814; EC 2.4.99.28]
N015_25005: PBP1A family penicillin-binding protein [K05366; EC 2.4.99.28, 3.4.16.4]
mrcB (N015_05115): penicillin-binding protein 1B [K05365; EC 2.4.99.28, 3.4.16.4]
pbpC (N015_03895): peptidoglycan glycosyltransferase PbpC [K05367; EC 2.4.99.28]
mrdA (N015_15420): penicillin-binding protein 2 [K05515; EC 3.4.16.4]
mrdA (N015_23185): penicillin-binding protein 2 [K05515; EC 3.4.16.4]
N015_21835: penicillin-binding protein 2 [K03587; EC 3.4.16.4]
N015_23165: serine-type D-Ala-D-Ala carboxypeptidase [K07258; EC 3.4.16.4]
dacB (N015_16355): D-alanyl-D-alanine carboxypeptidase/D-alanyl-D-alanine-endopeptidase [K07259; EC 3.4.16.4, 3.4.21.-]
